# Nicotinate and nicotinamide metabolism - Arsenophonus sp. aPb
KEGG pathway arse00760
Organism: Arsenophonus sp. aPb (Prokaryotes > Bacteria > Enterobacteria > Arsenophonus)
Projected from a reference pathway through KEGG orthologs, so not all of it need apply to this organism.
Only part of this genome's gene assignments is listed here.
Class: Metabolism > Metabolism of cofactors and vitamins

## NAD biosynthesis, aspartate => quinolinate => NAD (module M00115, partly present)
(1) L-Aspartate => Iminoaspartate. L-Aspartate + Oxygen <=> Iminoaspartate + Hydrogen peroxide (R00481, EC 1.4.3.16). Catalysed by L-aspartate oxidase: nadB (QE177_09930).
(2) Iminoaspartate => Quinolinate. Quinolinate + 2 H2O + Orthophosphate <=> Iminoaspartate + Glycerone phosphate (R04292, EC 2.5.1.72). Catalysed by quinolinate synthase: nadA (QE177_04915).
(3) Quinolinate => Nicotinate D-ribonucleotide. Nicotinate D-ribonucleotide + Diphosphate + CO2 <=> Quinolinate + 5-Phospho-alpha-D-ribose 1-diphosphate (R03348, EC 2.4.2.19). Catalysed by nicotinate-nucleotide pyrophosphorylase (carboxylating): nadC (QE177_10605).
(4) Nicotinate D-ribonucleotide <=> Deamino-NAD+. ATP + Nicotinate D-ribonucleotide <=> Diphosphate + Deamino-NAD+ (R03005, EC 2.7.7.1, 2.7.7.18). Catalysed by nicotinate-nucleotide adenylyltransferase: nadD (QE177_04145); HTH-type transcriptional regulator, transcriptional repressor of NAD biosynthesis genes: nadR (QE177_11645).
(5) Deamino-NAD+ => NAD+. Reaction R00189 or R00257.

## Further reactions
* Nicotinate D-ribonucleotide <=> Nicotinate. Nicotinate D-ribonucleotide + Diphosphate + ADP + Orthophosphate <=> Nicotinate + 5-Phospho-alpha-D-ribose 1-diphosphate + ATP + H2O + H+ (R01724, EC 6.3.4.21). Catalysed by nicotinate phosphoribosyltransferase: pncB (QE177_05330).
* Nicotinate D-ribonucleotide => Nicotinate D-ribonucleoside. Nicotinate D-ribonucleotide + H2O <=> Nicotinate D-ribonucleoside + Orthophosphate (R03346, EC 3.1.3.5). Catalysed by 5'/3'-nucleotidase: surE (QE177_02815); 5'-nucleotidase / UDP-sugar diphosphatase: ushA (QE177_11070).
* Nicotinate D-ribonucleoside <=> Nicotinate. Nicotinate D-ribonucleoside + Orthophosphate <=> Nicotinate + alpha-D-Ribose 1-phosphate + H+ (R02295, EC 2.4.2.1). Catalysed by purine-nucleoside phosphorylase: deoD (QE177_11665).
* Deamino-NAD+ => Nicotinate D-ribonucleotide. Deamino-NAD+ + H2O <=> AMP + Nicotinate D-ribonucleotide (R03004, EC 3.6.1.22, 3.6.1.9). Catalysed by NAD+ diphosphatase: nudC (QE177_13550); nucleoside triphosphate diphosphatase: mazG (QE177_03175).
* Nicotinamide => Nicotinate. Nicotinamide + H2O <=> Nicotinate + Ammonia (R01268, EC 3.5.1.19). Catalysed by nicotinamidase/pyrazinamidase: pncA (QE177_07395).
* NAD+ => Nicotinamide D-ribonucleotide. NAD+ + H2O <=> AMP + Nicotinamide D-ribonucleotide (R00103, EC 3.6.1.22, 3.6.1.9). Catalysed by NAD+ diphosphatase: nudC; nucleoside triphosphate diphosphatase: mazG.
* Nicotinamide D-ribonucleotide <=> NAD+. ATP + Nicotinamide D-ribonucleotide <=> Diphosphate + NAD+ (R00137, EC 2.7.7.1, 2.7.7.18). Catalysed by nicotinate-nucleotide adenylyltransferase: nadD; HTH-type transcriptional regulator, transcriptional repressor of NAD biosynthesis genes: nadR.
* NAD+ => NADP+. ATP + NAD+ <=> ADP + NADP+ (R00104, EC 2.7.1.23). Catalysed by NAD+ kinase: nadK (QE177_09955).
* NAD+ <=> NADP+. NADPH + NAD+ <=> NADP+ + NADH (R00112, EC 1.6.1.1). Catalysed by NAD(P) transhydrogenase: sthA (QE177_00750).
* NAD+ => Nicotinamide. NAD+ + Histone N6-acetyl-L-lysine + H2O <=> Nicotinamide + Histone-L-lysine + O-Acetyl-ADP-ribose + H+ (R10633, EC 2.3.1.286). Catalysed by NAD-dependent protein deacetylase/lipoamidase: cobB (QE177_08580).
* NAD+ => Nicotinamide. NAD+ + Protein N6-acetyl-L-lysine + H2O <=> Nicotinamide + Protein lysine + O-Acetyl-ADP-ribose + H+ (R10634, EC 2.3.1.286). Catalysed by NAD-dependent protein deacetylase/lipoamidase: cobB.
* NAD+ <=> NADP+. NADPH + NAD+ + H+ <=> NADP+ + NADH + H+ (R13176, EC 7.1.1.1). Catalysed by proton-translocating NAD(P)+ transhydrogenase subunit beta: pntB (QE177_06950).
* Nicotinamide D-ribonucleotide => Nicotinate D-ribonucleotide. Nicotinamide D-ribonucleotide + H2O <=> Nicotinate D-ribonucleotide + Ammonia (R02322, EC 3.5.1.42). Catalysed by nicotinamide-nucleotide amidase: pncC (QE177_03855).
* Nicotinamide D-ribonucleotide => Nicotinamide-beta-riboside. Nicotinamide D-ribonucleotide + H2O <=> Nicotinamide-beta-riboside + Orthophosphate (R02323, EC 3.1.3.5). Catalysed by 5'/3'-nucleotidase: surE; 5'-nucleotidase / UDP-sugar diphosphatase: ushA.
* Nicotinamide-beta-riboside <=> Nicotinamide. Nicotinamide-beta-riboside + Orthophosphate <=> Nicotinamide + alpha-D-Ribose 1-phosphate (R02294, EC 2.4.2.1). Catalysed by purine-nucleoside phosphorylase: deoD.
* Nicotinamide-beta-riboside => Nicotinamide D-ribonucleotide. ATP + Nicotinamide-beta-riboside <=> ADP + Nicotinamide D-ribonucleotide (R02324, EC 2.7.1.22). Catalysed by HTH-type transcriptional regulator, transcriptional repressor of NAD biosynthesis genes: nadR.
